Pathway: Glycerolipid metabolism - Terrisporobacter hibernicus
KEGG pathway tem00561
Organism: Terrisporobacter hibernicus (Prokaryotes > Bacteria > Clostridia > Terrisporobacter)
Genes are placed on KEGG's reference pathway by orthology. The organism may not use every step.
Only part of this genome's gene assignments is listed here.
Class: Metabolism > Lipid metabolism

Reactions:
* 1-Acyl-sn-glycerol 3-phosphate => Phosphatidate. Phosphatidate + CoA <=> 1-Acyl-sn-glycerol 3-phosphate + Acyl-CoA (R02241, EC 2.3.1.51). Catalysed by 1-acyl-sn-glycerol-3-phosphate acyltransferase: JW646_17465, JW646_18800.
* Glycerol => sn-Glycerol 3-phosphate. ATP + Glycerol <=> ADP + sn-Glycerol 3-phosphate (R00847, EC 2.7.1.30). Catalysed by glycerol kinase: glpK (JW646_15450).
* Acyl phosphate + sn-Glycerol 3-phosphate => 1-Acyl-sn-glycerol 3-phosphate. Acyl phosphate + sn-Glycerol 3-phosphate <=> 1-Acyl-sn-glycerol 3-phosphate + Orthophosphate (R12241, EC 2.3.1.275). Catalysed by acyl phosphate:glycerol-3-phosphate acyltransferase: plsY (JW646_14155).
* 1,2-Diacyl-sn-glycerol => Phosphatidate. ATP + 1,2-Diacyl-sn-glycerol <=> ADP + Phosphatidate (R02240, EC 2.7.1.107). Catalysed by diacylglycerol kinase (ATP): JW646_13190.
* 1,2-Diacyl-sn-glycerol => 3-D-Glucosyl-1,2-diacylglycerol. UDP-glucose + 1,2-Diacyl-sn-glycerol <=> UDP + 3-D-Glucosyl-1,2-diacylglycerol (R02689, EC 2.4.1.315). Catalysed by processive 1,2-diacylglycerol beta-glucosyltransferase: JW646_09210, JW646_15305.
* 3-D-Glucosyl-1,2-diacylglycerol => Diglucosyldiacylglycerol. 3-D-Glucosyl-1,2-diacylglycerol + UDP-glucose <=> Diglucosyldiacylglycerol + UDP (R04377, EC 2.4.1.315). Catalysed by processive 1,2-diacylglycerol beta-glucosyltransferase: JW646_09210, JW646_15305.
* Glycerol <=> Glycerone. Glycerol + NAD+ <=> Glycerone + NADH + H+ (R01034, EC 1.1.1.6). Catalysed by glycerol dehydrogenase: JW646_17500.
* Glycerone => Glycerone phosphate. ATP + Glycerone <=> ADP + Glycerone phosphate (R01011, EC 2.7.1.29). Catalysed by triose/dihydroxyacetone kinase / FAD-AMP lyase (cyclizing): dhaK (JW646_17505).
* Acyl-[acyl-carrier protein] => Acyl phosphate. Acyl-[acyl-carrier protein] + Orthophosphate <=> Acyl phosphate + Acyl-carrier protein (R12240, EC 2.3.1.274). Catalysed by phosphate acyltransferase: plsX (JW646_14430).
